Two-component system - Neisseria brasiliensis
KEGG pathway nbl02020
Organism: Neisseria brasiliensis (Prokaryotes > Bacteria > Betaproteobacteria > Neisseria)
The steps and any description are KEGG's general ones. This genome's genes are matched to them by orthology.
Class: Environmental Information Processing > Signal transduction

Interactions and regulation (reference wiring, genes placed by orthology)
Key: -> activation, -| inhibition, => induced expression, =| repressed expression, --- binding, -+- dissociation, ..> indirect effect, -/- lost interaction, ... state change.
Orthophosphate is linked to phoR (relation type not given)
phoR -> phoB (phosphorylation)
Nitrate/Nitrite is linked to GJV52_08965 [narX]/GJV52_10065 [narX] (relation type not given)
GJV52_08965 [narX]/GJV52_10065 [narX] -> GJV52_08960 [narL]/GJV52_10060 [narL] (phosphorylation)
GJV52_08960 [narL]/GJV52_10060 [narL] => GJV52_08995 [narG]; narH; narJ; narI; fdnG
glnD -> GJV52_06230 [glnB]/GJV52_09645 [glnB]
Nitrogen is linked to GJV52_06300 [ntrY] (relation type not given)
GJV52_06300 [ntrY] -> GJV52_06305 [ntrX] (phosphorylation)
GJV52_07265 [pilS] -> the complex of GJV52_07260 [pilR] + rpoN (phosphorylation)
the complex of GJV52_07260 [pilR] + rpoN => GJV52_07695 [pilA]

Genes
phoR (GJV52_00560): phosphate regulon sensor histidine kinase PhoR [K07636; EC 2.7.13.3]
phoB (GJV52_00555): phosphate regulon transcriptional regulatory protein PhoB [K07657]
pstS (GJV52_00535): phosphate ABC transporter substrate-binding protein PstS [K02040]
GJV52_02520: Do family serine endopeptidase [K04771; EC 3.4.21.107]
GJV52_06705: tripartite tricarboxylate transporter permease [K07793]
dnaA (GJV52_07455): chromosomal replication initiator protein DnaA [K02313]
GJV52_05975: hypothetical protein [K08641; EC 3.4.13.22]
GJV52_03700: hypothetical protein [K07260; EC 3.4.17.14]
GJV52_12220: anaerobic C4-dicarboxylate transporter [K07792]
GJV52_08965: HAMP domain-containing protein [K07673; EC 2.7.13.3]
GJV52_10065: HAMP domain-containing protein [K07673; EC 2.7.13.3]
GJV52_08960: response regulator [K07684]
GJV52_10060: response regulator [K07684]
GJV52_08995: nitrate reductase subunit alpha [K00370; EC 1.7.5.1, 1.7.99.-]
narH (GJV52_08990): nitrate reductase subunit beta [K00371; EC 1.7.5.1, 1.7.99.-]
narI (GJV52_08980): respiratory nitrate reductase subunit gamma [K00374; EC 1.7.5.1, 1.7.99.-]
narJ (GJV52_08985): nitrate reductase molybdenum cofactor assembly chaperone [K00373]
fdnG (GJV52_02430): formate dehydrogenase-N subunit alpha [K08348; EC 1.17.5.3]
glnD (GJV52_10470): [protein-PII] uridylyltransferase [K00990; EC 2.7.7.59]
GJV52_06230: P-II family nitrogen regulator [K04751]
GJV52_09645: P-II family nitrogen regulator [K04751]
glnA (GJV52_08330): type I glutamate--ammonia ligase [K01915; EC 6.3.1.2]
GJV52_06300: HAMP domain-containing protein [K13598; EC 2.7.13.3]
GJV52_06305: response regulator [K13599]
GJV52_04545: MFS transporter [K11382]
GJV52_07265: sensor histidine kinase [K02668; EC 2.7.13.3]
GJV52_07260: response regulator [K02667]
rpoN (GJV52_04130): RNA polymerase factor sigma-54 [K03092]
GJV52_07695: prepilin-type N-terminal cleavage/methylation domain-containing protein [K02650]
petA (GJV52_03775): ubiquinol-cytochrome c reductase iron-sulfur subunit [K00411; EC 7.1.1.8]
GJV52_03770: cytochrome bc complex cytochrome b subunit [K00412]
GJV52_03765: cytochrome c1 [K00413]
ccoN (GJV52_07565): cytochrome-c oxidase, cbb3-type subunit I [K00404; EC 7.1.1.9]
ccoO (GJV52_07570): cytochrome-c oxidase, cbb3-type subunit II [K00405]
GJV52_07575: CcoQ/FixQ family Cbb3-type cytochrome c oxidase assembly chaperone [K00407]
ccoP (GJV52_07580): cytochrome-c oxidase, cbb3-type subunit III [K00406]
GJV52_12255: cytochrome bd-I ubiquinol oxidase subunit CydA [K00425; EC 7.1.1.7]
cydB (GJV52_12260): cytochrome d ubiquinol oxidase subunit II [K00426; EC 7.1.1.7]
cydX (GJV52_12265): cytochrome bd-I oxidase subunit CydX [K00424; EC 7.1.1.7]
ctrA (GJV52_06965): capsule polysaccharide export outer membrane protein CtrA [K01991]
GJV52_09195: low molecular weight phosphotyrosine protein phosphatase [K25307; EC 3.1.3.48]
